Organism: Actinomyces glycerinitolerans. Proteins placed by automatic annotation (unreviewed entries).

Sub-pathway: 2-oxobutanoate from L-threonine
Step 1 of 1: threonine ammonia-lyase (EC 4.3.1.19). Genes: ilvA (ACGLYG10_0909, A0A1M4RXR9)
  L-threonine = 2-oxobutanoate + NH4(+) [RHEA:22108]

Sub-pathway: 2-oxobutanoate from pyruvate
Step 1 of 3: (R)-citramalate synthase (EC 2.3.3.21). Genes: ACGLYG10_0243 (A0A1M4RVN2)
  pyruvate + acetyl-CoA + H2O = (3R)-citramalate + CoA + H(+) [RHEA:19045]

Sub-pathway: L-isoleucine from 2-oxobutanoate
Step 1 of 4: acetolactate synthase (EC 2.2.1.6). Genes: ACGLYG10_0240 (A0A1M4RVM8), ACGLYG10_0241 (A0A1M4RVP0)
  2 pyruvate + H(+) = (2S)-2-acetolactate + CO2 [RHEA:25249]
Step 2 of 4: ketol-acid reductoisomerase (NADP(+)) (EC 1.1.1.86); ketol-acid reductoisomerase [NAD(P)(+)] (EC 1.1.1.383). Genes: ilvC (ACGLYG10_0239, A0A1M4RVV2)
  (2R)-2,3-dihydroxy-3-methylbutanoate + NADP(+) = (2S)-2-acetolactate + NADPH + H(+) [RHEA:22068]
  (2R,3R)-2,3-dihydroxy-3-methylpentanoate + NADP(+) = (S)-2-ethyl-2-hydroxy-3-oxobutanoate + NADPH + H(+) [RHEA:13493]
Step 3 of 4: dihydroxy-acid dehydratase (EC 4.2.1.9). Genes: ilvD (ACGLYG10_0906, A0A1M4RYC4)
  (2R,3R)-2,3-dihydroxy-3-methylpentanoate = (S)-3-methyl-2-oxopentanoate + H2O [RHEA:27694]
  (2R)-2,3-dihydroxy-3-methylbutanoate = 3-methyl-2-oxobutanoate + H2O [RHEA:24809]
Step 4 of 4: branched-chain-amino-acid transaminase (EC 2.6.1.42). Genes: ACGLYG10_0234 (A0A1M4RVM7)
  L-valine + 2-oxoglutarate = 3-methyl-2-oxobutanoate + L-glutamate [RHEA:24813]
  L-leucine + 2-oxoglutarate = 4-methyl-2-oxopentanoate + L-glutamate [RHEA:18321]
  L-isoleucine + 2-oxoglutarate = (S)-3-methyl-2-oxopentanoate + L-glutamate [RHEA:24801]

Pathway: L-isoleucine biosynthesis (amino-acid biosynthesis) in Actinomyces glycerinitolerans.
